A KEGG organism pathway
Organism: Syntrophotalea acetylenivorans (Prokaryotes > Bacteria > Thermodesulfobacteriota > Syntrophotalea)
Projected from a reference pathway through KEGG orthologs, so not all of it need apply to this organism.

Reactions:
4-Hydroxy-2-oxopentanoate => Acetaldehyde. Acetaldehyde + Pyruvate <=> 4-Hydroxy-2-oxopentanoate (R00750, EC 4.1.3.39). Catalysed by 4-hydroxy 2-oxovalerate aldolase: A7E78_12080.
Phenylacetic acid => Phenylacetyl-CoA. ATP + Phenylacetic acid + CoA <=> AMP + Diphosphate + Phenylacetyl-CoA (R02539, EC 6.2.1.30). Catalysed by phenylacetate-CoA ligase: A7E78_03040.
Phenylpyruvate <=> L-Phenylalanine. L-Phenylalanine + 2-Oxoglutarate <=> Phenylpyruvate + L-Glutamate (R00694, EC 2.6.1.1, 2.6.1.9). Catalysed by aspartate aminotransferase: A7E78_06405; histidinol-phosphate aminotransferase: A7E78_11915; aspartate aminotransferase: A7E78_04290.
L-Phenylalanine => 2-Phenylacetamide. L-Phenylalanine + Oxygen <=> 2-Phenylacetamide + CO2 (R00698, EC 1.11.1.21). Catalysed by catalase-peroxidase: A7E78_11970.

The pathway described above: Phenylalanine metabolism - Syntrophotalea acetylenivorans
KEGG pathway pef00360
Class: Metabolism > Amino acid metabolism
